Organism: Zoysia pacifica
Source: PlantRegMap
Method: promoter motif matches that lie in conserved elements or pass the FunTFBS conservation filter

Targets with a functional binding site (FunTFBS) (13):
Zpz_sc00017.1.g00430.1.am.mk, Zpz_sc00027.1.g01090.1.sm.mkhc, Zpz_sc00103.1.g00510.1.am.mk, Zpz_sc00103.1.g00520.1.am.mk, Zpz_sc00158.1.g00040.1.sm.mk, Zpz_sc00159.1.g00030.1.am.mk, Zpz_sc00890.1.g00160.1.am.mk, Zpz_sc01055.1.g00050.1.sm.mkhc, Zpz_sc01192.1.g00110.1.am.mk, Zpz_sc01271.1.g00220.1.sm.mk, Zpz_sc02104.1.g00010.1.am.mk, Zpz_sc02580.1.g00030.1.sm.mk, Zpz_sc03437.1.g00030.1.am.mk

Targets with a motif in a conserved element (73):
Zpz_sc00010.1.g00440.1.sm.mkhc, Zpz_sc04650.1.g00030.1.am.mk, Zpz_sc03644.1.g00060.1.am.mk, Zpz_sc00346.1.g00240.1.am.mk, Zpz_sc02357.1.g00080.1.sm.mkhc, Zpz_sc00344.1.g00120.1.am.mk, Zpz_sc00154.1.g00200.1.sm.mkhc, Zpz_sc00314.1.g00100.1.sm.mkhc, Zpz_sc00356.1.g00160.1.es.mkhc, Zpz_sc00017.1.g00300.1.sm.mkhc, Zpz_sc00628.1.g00050.1.am.mk, Zpz_sc02456.1.g00030.1.sm.mkhc, Zpz_sc02553.1.g00010.1.sm.mkhc, Zpz_sc00478.1.g00050.1.am.mkhc, Zpz_sc00161.1.g00090.1.sm.mk, Zpz_sc00001.1.g01530.1.am.mk, Zpz_sc00058.1.g00800.1.am.mkhc, Zpz_sc03675.1.g00020.1.am.mk, Zpz_sc01856.1.g00050.1.am.mk, Zpz_sc00058.1.g00600.1.am.mk, Zpz_sc00243.1.g00500.1.am.mk, Zpz_sc01915.1.g00060.1.am.mk, Zpz_sc01192.1.g00120.1.sm.mk, Zpz_sc00435.1.g00380.1.sm.mkhc, Zpz_sc03675.1.g00010.1.am.mk,
Zpz_sc00091.1.g00260.1.sm.mk, Zpz_sc04554.1.g00020.1.sm.mk, Zpz_sc00666.1.g00110.1.am.mk, Zpz_sc01668.1.g00080.1.am.mkhc, Zpz_sc00104.1.g00560.1.am.mk, Zpz_sc00851.1.g00010.1.sm.mk, Zpz_sc00031.1.g01110.1.am.mk, Zpz_sc02592.1.g00040.1.sm.mkhc, Zpz_sc01808.1.g00110.1.sm.mkhc, Zpz_sc00657.1.g00250.1.es.mkhc, Zpz_sc02440.1.g00010.1.sm.mk, Zpz_sc00717.1.g00060.1.sm.mkhc, Zpz_sc00029.1.g00290.1.sm.mk, Zpz_sc01437.1.g00070.1.am.mkhc, Zpz_sc02381.1.g00020.1.sm.mk, Zpz_sc00787.1.g00230.1.am.mk, Zpz_sc01026.1.g00210.1.sm.mkhc, Zpz_sc00046.1.g00280.1.sm.mkhc, Zpz_sc00628.1.g00040.1.am.mk, Zpz_sc01662.1.g00210.1.am.mk, Zpz_sc00527.1.g00170.1.sm.mkhc, Zpz_sc01547.1.g00050.1.sm.mk, Zpz_sc04204.1.g00020.1.am.mk, Zpz_sc00113.1.g00150.1.es.mkhc, Zpz_sc00944.1.g00070.1.sm.mk,
Zpz_sc03149.1.g00030.1.sm.mk, Zpz_sc00206.1.g00150.1.sm.mk, Zpz_sc02429.1.g00010.1.sm.mkhc, Zpz_sc04681.1.g00030.1.am.mk, Zpz_sc00282.1.g00350.1.am.mk, Zpz_sc02084.1.g00010.1.am.mk, Zpz_sc03152.1.g00060.1.am.mk, Zpz_sc00068.1.g00060.1.am.mk, Zpz_sc00149.1.g00380.1.sm.mk, Zpz_sc00356.1.g00170.1.sm.mk, Zpz_sc01587.1.g00020.1.am.mk, Zpz_sc01087.1.g00050.1.sm.mkhc, Zpz_sc03810.1.g00020.1.sm.mkhc, Zpz_sc02779.1.g00030.1.am.mk, Zpz_sc03683.1.g00010.1.sm.mkhc, Zpz_sc04311.1.g00070.1.sm.mkhc, Zpz_sc00592.1.g00080.1.sm.mkhc, Zpz_sc00644.1.g00210.1.am.mk, Zpz_sc00591.1.g00210.1.sm.mkhc, Zpz_sc02466.1.g00020.1.sm.mk, Zpz_sc00803.1.g00090.1.am.mkhc, Zpz_sc00001.1.g00430.1.am.mk, Zpz_sc03230.1.g00080.1.am.mk

Regulon: Zpz_sc00034.1.g00380.1.am.mk targets
